MapMan bin: Lipid metabolism > lipid degradation
Species: Salvia bowleyana
Database: MapMan bin assignment (PLAZA 5.0)
Identifier: 5.7
Parent bin: Lipid metabolism
Child terms with annotated genes: Lipid metabolism > lipid degradation > triacylglycerol lipase activities (25); Lipid metabolism > lipid degradation > phospholipase activities (53); Lipid metabolism > lipid degradation > fatty acid degradation (40); Lipid metabolism > lipid degradation > glycerol metabolism (7); Lipid metabolism > lipid degradation > sphingolipid degradation (11)

Lipid metabolism > lipid degradation > triacylglycerol lipase activities (25):
- SalBow1G5908
- SalBow2G3449
- SalBow3G0782
- SalBow3G2710
- SalBow3G4081
- SalBow5G0333
- SalBow5G1372
- SalBow5G3594
- SalBow5G4300
- SalBow5G4996
- SalBow5G5199
- SalBow5G5259
- SalBow6G0918
- SalBow6G1869
- SalBow6G3928
- SalBow6G5195
- SalBow6G6147
- SalBow7G0180
- SalBow7G0468
- SalBow7G2371
- SalBow7G3218
- SalBow7G3588
- SalBow8G0509
- SalBow8G1319
- SalBow8G1769

Lipid metabolism > lipid degradation > phospholipase activities (53):
- SalBow7G0848
- SalBow6G4366
- SalBow1G1858
- SalBow5G0038
- SalBow3G2202
- SalBow4G0961
- SalBow2G1922
- SalBow6G1522
- SalBow7G3732
- SalBow1G6078
- SalBow5G4835
- SalBow1G6906
- SalBow7G1002
- SalBow5G4823
- SalBow3G0064
- SalBow6G4502
- SalBow5G1939
- SalBow4G0982
- SalBow7G0853
- SalBow5G5169
- SalBow6G3496
- SalBow7G0596
- SalBow2G1094
- SalBow1G4169
- SalBow2G0849
- SalBow5G1053
- SalBow8G1480
- SalBow6G5972
- SalBow6G3421
- SalBow3G0542
- SalBow5G5168
- SalBow6G2616
- SalBow7G3553
- SalBow5G4024
- SalBow3G1855
- SalBow3G0720
- SalBow2G1781
- SalBow2G0983
- SalBow5G4230
- SalBow7G4675
- SalBow6G1081
- SalBow4G3147
- SalBow6G0317
- SalBow4G3203
- SalBow7G4081
- SalBow5G1993
- SalBow3G1270
- SalBow2G0777
- SalBow1G2006
- SalBow7G1046
- SalBow3G0468
- SalBow1G5757
- SalBow2G3012

Lipid metabolism > lipid degradation > fatty acid degradation (40):
- SalBow1G1465
- SalBow1G3673
- SalBow1G5430
- SalBow1G5822
- SalBow1G6031
- SalBow1G6069
- SalBow2G0940
- SalBow2G0943
- SalBow2G3255
- SalBow2G3530
- SalBow3G1502
- SalBow3G2541
- SalBow5G0613
- SalBow5G1244
- SalBow5G1653
- SalBow5G1748
- SalBow5G2367
- SalBow5G2900
- SalBow5G3246
- SalBow5G3329
- SalBow5G3571
- SalBow5G3730
- SalBow5G3805
- SalBow5G4491
- SalBow5G5442
- SalBow6G2635
- SalBow6G5884
- SalBow7G0826
- SalBow7G0964
- SalBow7G1062
- SalBow7G1245
- SalBow7G1339
- SalBow7G3009
- SalBow7G3774
- SalBow7G4649
- SalBow8G1227
- SalBow8G3658
- SalBow8G4095
- SalBow8G4707
- SalBow8G4775

Lipid metabolism > lipid degradation > glycerol metabolism (7):
SalBow5G0037, SalBow6G3880, SalBow5G0130, SalBow6G6100, SalBow6G5633, SalBow4G0138, SalBow6G0819

Lipid metabolism > lipid degradation > sphingolipid degradation (11):
- SalBow7G2123
- SalBow8G2029
- SalBow3G1465
- SalBow8G2947
- SalBow2G0115
- SalBow8G1321
- SalBow2G3128
- SalBow6G1873
- SalBow3G3025
- SalBow6G5267
- SalBow3G0373
